Clusters of the STRING functional association network
Organism: Manihot esculenta

Mixed, incl. SPARK domain, and Copine: A0A251IYM5, A0A251JUC3, A0A2C9TZV2, A0A2C9U131, A0A2C9U222, A0A2C9U917, A0A2C9UIR7, A0A2C9UUI4, A0A2C9V2W7, A0A2C9V7S0, A0A2C9VCI1, A0A2C9VEW2, A0A2C9VGB3, A0A2C9VHD3, A0A2C9VHP5, A0A2C9VK34, A0A2C9VRU0, A0A2C9VU36, A0A2C9VYK7, A0A2C9VZJ3, MLO-14, A0A2C9WAU3, A0A2C9WBK9, A0A2C9WEX7, A0A2C9WG16, A0A2C9WHM5, A0A2C9WIN1
Mixed, incl. SPARK domain, and Protein of unknown function DUF3128: A0A251IYM5, A0A2C9U917, A0A2C9UIR7, A0A2C9V2W7, A0A2C9V7S0, A0A2C9VCI1, A0A2C9VEW2, A0A2C9VGB3, A0A2C9VHD3, A0A2C9VHP5, A0A2C9VK34, A0A2C9VU36, A0A2C9VYK7, A0A2C9WAU3, A0A2C9WBK9, A0A2C9WEX7, A0A2C9WG16, A0A2C9WIN1
Mixed, incl. Copine, and NADPH dehydrogenase activity: A0A251IYM5, A0A2C9U917, A0A2C9UIR7, A0A2C9VEW2, A0A2C9VHD3, A0A2C9VHP5, A0A2C9VK34, A0A2C9VU36, A0A2C9WBK9, A0A2C9WG16
Mixed, incl. Copine, and Glycosyltransferase 61: A0A2C9VEW2, A0A2C9VHD3, A0A2C9VU36, A0A2C9WBK9, A0A2C9WG16
Mixed, incl. Protein of unknown function DUF3128, and SPARK domain: A0A2C9V2W7, A0A2C9V7S0, A0A2C9VCI1, A0A2C9VGB3, A0A2C9VYK7, A0A2C9WAU3, A0A2C9WEX7, A0A2C9WIN1
Sigma-70 region 3, and Elongation factor 4: A0A2C9UPM5, A0A2C9USE7, A0A2C9V7J6, A0A2C9VJ08, A0A2C9VND9
Mixed, incl. poly(A) binding, and Copine: A0A251JUC3, A0A2C9TZV2, A0A2C9U131, A0A2C9UUI4, A0A2C9VRU0, A0A2C9VZJ3, MLO-14
Mixed, incl. Endoplasmic reticulum localization, and Steroid binding: A0A251JIE8, A0A251JNX5, A0A251JRQ5, A0A251K2F0, A0A251KDN9, A0A251LEV5, A0A2C9U1E5, A0A2C9U237, A0A2C9U4D6, A0A2C9U4K8, A0A2C9U6L8, A0A2C9U921, A0A2C9U990, A0A2C9U9S1, A0A2C9UCV2, A0A2C9UDY0, A0A2C9UF58, A0A2C9UG00, A0A2C9UH71, A0A2C9UI66, A0A2C9UII3, A0A2C9UIU8, A0A2C9UIX1, A0A2C9UM10, A0A2C9UNC2, A0A2C9UNY5, A0A2C9UPB3, A0A2C9UQ40, A0A2C9UU16, A0A2C9UU48, A0A2C9UUJ8, A0A2C9UUP1, A0A2C9V0I8, A0A2C9V7J3, A0A2C9VB61, A0A2C9VIV9, A0A2C9VM34, A0A2C9VM99, A0A2C9VPR1, A0A2C9VRH6, A0A2C9VSV4, A0A2C9VTB3, A0A2C9VUR4, A0A2C9VVQ7, A0A2C9W1D9, A0A2C9W642, A0A2C9W7H2, A0A2C9W938, A0A2C9W9I3, A0A2C9WC56, A0A2C9WD92, A0A2C9WDG6, A0A2C9WEE3, A0A2C9WFI2, A0A2C9WIU7, A0A2C9WKD6, A0A2C9WL38, A0A2C9WNY4, A0A2C9WP91, A0A2C9WRS9
Endoplasmic reticulum localization, and Sterol transporter activity: A0A251JRQ5, A0A251K2F0, A0A251LEV5, A0A2C9U1E5, A0A2C9U237, A0A2C9U4K8, A0A2C9U990, A0A2C9U9S1, A0A2C9UDY0, A0A2C9UF58, A0A2C9UI66, A0A2C9UNY5, A0A2C9UU48, A0A2C9UUP1, A0A2C9V0I8, A0A2C9VB61, A0A2C9VM34, A0A2C9VSV4, A0A2C9VTB3, A0A2C9VUR4, A0A2C9VVQ7, A0A2C9W642, A0A2C9W7H2, A0A2C9W938, A0A2C9WC56, A0A2C9WD92, A0A2C9WDG6, A0A2C9WEE3, A0A2C9WFI2, A0A2C9WIU7, A0A2C9WKD6, A0A2C9WL38, A0A2C9WNY4, A0A2C9WP91, A0A2C9WRS9
Endoplasmic reticulum localization, and Sterol transporter activity: A0A251JRQ5, A0A251LEV5, A0A2C9U1E5, A0A2C9U237, A0A2C9U4K8, A0A2C9U990, A0A2C9U9S1, A0A2C9UDY0, A0A2C9UF58, A0A2C9UI66, A0A2C9UNY5, A0A2C9UU48, A0A2C9UUP1, A0A2C9V0I8, A0A2C9VB61, A0A2C9VM34, A0A2C9VTB3, A0A2C9VUR4, A0A2C9W7H2, A0A2C9WC56, A0A2C9WD92, A0A2C9WDG6, A0A2C9WEE3, A0A2C9WL38, A0A2C9WNY4, A0A2C9WP91, A0A2C9WRS9
Sterol transporter activity, and Endoplasmic reticulum localization: A0A251JRQ5, A0A2C9U1E5, A0A2C9U237, A0A2C9U4K8, A0A2C9U9S1, A0A2C9UDY0, A0A2C9UUP1, A0A2C9VB61, A0A2C9VM34, A0A2C9VTB3, A0A2C9W7H2, A0A2C9WC56, A0A2C9WD92, A0A2C9WDG6, A0A2C9WL38, A0A2C9WNY4, A0A2C9WP91
Sterol transporter activity, and Endoplasmic reticulum localization: A0A251JRQ5, A0A2C9U1E5, A0A2C9U237, A0A2C9U4K8, A0A2C9U9S1, A0A2C9UDY0, A0A2C9UUP1, A0A2C9VB61, A0A2C9VM34, A0A2C9W7H2, A0A2C9WC56
Sterol transporter activity, and Endoplasmic reticulum localization: A0A251JRQ5, A0A2C9UDY0, A0A2C9UUP1, A0A2C9VM34, A0A2C9W7H2
Oxysterol-binding protein, conserved site, and NAD+ nucleosidase activity: A0A2C9VTB3, A0A2C9WD92, A0A2C9WDG6, A0A2C9WL38, A0A2C9WNY4, A0A2C9WP91
Bap31/Bap29 transmembrane region, and Endoplasmic reticulum localization: A0A2C9UI66, A0A2C9UNY5, A0A2C9UU48, A0A2C9VUR4, A0A2C9WRS9
Mixed, incl. Copine, C-terminal, and LysM domain receptor kinase CERK1/LYK3-like: A0A251JIE8, A0A251JNX5, A0A251KDN9, A0A2C9U4D6, A0A2C9U6L8, A0A2C9U921, A0A2C9UCV2, A0A2C9UG00, A0A2C9UH71, A0A2C9UII3, A0A2C9UIU8, A0A2C9UIX1, A0A2C9UM10, A0A2C9UNC2, A0A2C9UPB3, A0A2C9UQ40, A0A2C9UU16, A0A2C9UUJ8, A0A2C9V7J3, A0A2C9VIV9, A0A2C9VM99, A0A2C9VPR1, A0A2C9VRH6, A0A2C9W1D9, A0A2C9W9I3
Mixed, incl. BRCA1-associated protein 2, and Regulation of secondary cell wall biogenesis: A0A251KDN9, A0A2C9U4D6, A0A2C9UCV2, A0A2C9UII3, A0A2C9UM10, A0A2C9UPB3, A0A2C9V7J3, A0A2C9VIV9, A0A2C9VM99, A0A2C9VPR1, A0A2C9VRH6, A0A2C9W1D9, A0A2C9W9I3
Mixed, incl. BRCA1-associated protein 2, and LysM domain receptor kinase CERK1/LYK3-like: A0A251KDN9, A0A2C9U4D6, A0A2C9UM10, A0A2C9UPB3, A0A2C9V7J3, A0A2C9VIV9, A0A2C9W1D9
Copine, C-terminal, and Response to symbiotic bacterium: A0A251JIE8, A0A251JNX5, A0A2C9U6L8, A0A2C9U921, A0A2C9UH71, A0A2C9UIU8, A0A2C9UIX1, A0A2C9UNC2, A0A2C9UQ40, A0A2C9UU16, A0A2C9UUJ8
Mixed, incl. Copine, C-terminal, and Response to symbiotic bacterium: A0A251JIE8, A0A251JNX5, A0A2C9UIU8, A0A2C9UIX1, A0A2C9UQ40, A0A2C9UUJ8
Strictosidine synthase, and Translation initiation factor IF-2, domain II: MANES_S046100, A0A251LNB3, A0A2C9U6T5, A0A2C9VDP4, A0A2C9WCW5
Mixed, incl. Negative regulation of plant-type hypersensitive response, and GTP-dependent protein binding: A0A2C9U3Q4, A0A2C9UD45, A0A2C9UDJ0, A0A2C9UST8, A0A2C9VA85, A0A2C9VJJ0, A0A2C9VR45, A0A2C9W271, A0A2C9W9C4, A0A2C9WD72
Mixed, incl. GTP-dependent protein binding, and Negative regulation of plant-type hypersensitive response: A0A2C9U3Q4, A0A2C9UDJ0, A0A2C9VJJ0, A0A2C9VR45, A0A2C9WD72
Flavin monooxygenase-like, and Alpha/beta hydrolase fold-3: MANES_S080600, MANES_S085600, MANES_S024700, MANES_S036100, MANES_S003100, A0A2C9U104, A0A2C9U118, A0A2C9U1R8, A0A2C9U2B3, A0A2C9U2B8, A0A2C9U2H5, A0A2C9U2I2, A0A2C9U392, A0A2C9U418, A0A2C9U7S9, A0A2C9U7T9, A0A2C9U9G8, A0A2C9UAC1, A0A2C9UAE0, A0A2C9UCU4, A0A2C9UJ03, A0A2C9UK59, A0A2C9UL46, A0A2C9ULT6, A0A2C9ULY0, A0A2C9UNS2, A0A2C9URX8, A0A2C9UTD6, A0A2C9UUY3, A0A2C9UXC0, A0A2C9UZR2, A0A2C9V1Q3, A0A2C9VBF3, A0A2C9VHV9, A0A2C9VMW9, A0A2C9VQT0, A0A2C9VRJ1, A0A2C9VT50, A0A2C9VT75, A0A2C9VVZ5, A0A2C9VW08, A0A2C9VWS7, A0A2C9VX50, A0A2C9VZB6, A0A2C9W0F7, A0A2C9WAI9, A0A2C9WAP0, A0A2C9WF55, A0A2C9WIM3, A0A2C9WK53, A0A2C9WLA2, A0A2C9WMH0, A0A2C9WP50, A0A2C9WRW5
Alpha/beta hydrolase fold-3, and Flavin monooxygenase FMO: MANES_S080600, A0A2C9U104, A0A2C9U118, A0A2C9U2B8, A0A2C9U2H5, A0A2C9U2I2, A0A2C9U392, A0A2C9U418, A0A2C9UAC1, A0A2C9UK59, A0A2C9UL46, A0A2C9ULT6, A0A2C9ULY0, A0A2C9URX8, A0A2C9UXC0, A0A2C9VHV9, A0A2C9VMW9, A0A2C9VQT0, A0A2C9VRJ1, A0A2C9VT50, A0A2C9VT75, A0A2C9VVZ5, A0A2C9VWS7, A0A2C9VX50, A0A2C9VZB6, A0A2C9WAI9, A0A2C9WAP0, A0A2C9WIM3, A0A2C9WK53, A0A2C9WLA2, A0A2C9WRW5
Alpha/beta hydrolase fold-3, and Flavin monooxygenase FMO: MANES_S080600, A0A2C9U104, A0A2C9U118, A0A2C9U2B8, A0A2C9U2H5, A0A2C9U2I2, A0A2C9U418, A0A2C9UAC1, A0A2C9UK59, A0A2C9UL46, A0A2C9ULT6, A0A2C9ULY0, A0A2C9UXC0, A0A2C9VHV9, A0A2C9VQT0, A0A2C9VRJ1, A0A2C9VT75, A0A2C9VVZ5, A0A2C9VWS7, A0A2C9VX50, A0A2C9WAI9, A0A2C9WIM3, A0A2C9WLA2, A0A2C9WRW5
Alpha/beta hydrolase fold-3, and Flavin monooxygenase FMO: MANES_S080600, A0A2C9U118, A0A2C9U2B8, A0A2C9U2H5, A0A2C9U2I2, A0A2C9UAC1, A0A2C9UL46, A0A2C9ULT6, A0A2C9VHV9, A0A2C9VRJ1, A0A2C9VT75, A0A2C9VVZ5, A0A2C9VWS7, A0A2C9VX50, A0A2C9WAI9, A0A2C9WRW5
FAD binding domain, and Steryl acetyl hydrolase: A0A2C9U2H5, A0A2C9UAC1, A0A2C9VHV9, A0A2C9VRJ1, A0A2C9VX50
Mixed, incl. Flavin-binding monooxygenase-like, and Steryl acetyl hydrolase: MANES_S080600, A0A2C9U2I2, A0A2C9UL46, A0A2C9ULT6, A0A2C9VT75, A0A2C9VWS7, A0A2C9WAI9
indole-3-pyruvate monooxygenase activity, and Amidase activity: MANES_S085600, MANES_S024700, MANES_S036100, A0A2C9U1R8, A0A2C9U2B3, A0A2C9U7S9, A0A2C9U7T9, A0A2C9U9G8, A0A2C9UAE0, A0A2C9UCU4, A0A2C9UJ03, A0A2C9UNS2, A0A2C9UTD6, A0A2C9UUY3, A0A2C9UZR2, A0A2C9VBF3, A0A2C9W0F7, A0A2C9WF55, A0A2C9WMH0
Amidase activity, and indole-3-pyruvate monooxygenase activity: MANES_S036100, A0A2C9U2B3, A0A2C9U9G8, A0A2C9UAE0, A0A2C9UCU4, A0A2C9UTD6, A0A2C9UZR2, A0A2C9VBF3, A0A2C9W0F7, A0A2C9WF55, A0A2C9WMH0
Mixed, incl. Amidase activity, and 3-chloroallyl aldehyde dehydrogenase activity: A0A2C9U2B3, A0A2C9UAE0, A0A2C9UCU4, A0A2C9VBF3, A0A2C9W0F7, A0A2C9WMH0
Caspase domain, and Flavin monooxygenase FMO: A0A2C9U924, A0A2C9UA17, A0A2C9UJJ6, A0A2C9UKZ5, A0A2C9UU04, A0A2C9V752, A0A2C9VI11, A0A2C9VI35, A0A2C9VI64, A0A2C9VKJ4, A0A2C9VQG5, A0A2C9WPM7
LSD1 zinc finger, and Flavin monooxygenase FMO: A0A2C9UA17, A0A2C9UJJ6, A0A2C9UKZ5, A0A2C9UU04, A0A2C9VI64, A0A2C9VQG5, A0A2C9WPM7
Peptide chain release factor class I superfamily, and N6-isopentenyladenosine methylthiotransferase activity: A0A251L917, A0A2C9VL62, A0A2C9VSA6, A0A2C9W604, A0A2C9WCJ8, A0A2C9WMX9
Tyrosine-protein kinase, catalytic domain, and Alpha/beta hydrolase fold: A0A2C9V216, A0A2C9VEG4, A0A2C9VS77, A0A2C9W1W2, A0A2C9WP90
Mixed, incl. IAA-Ala conjugate hydrolase activity, and Steryl acetyl hydrolase: A0A2C9UXU0, A0A2C9V421, A0A2C9VLZ7, A0A2C9W2C1, A0A2C9WBR4, A0A2C9WFA8, A0A2C9WL34, A0A2C9WP88
Mixed, incl. F-box/kelch-repeat protein KMD1-4, and EF-hand domain: A0A2C9U9C2, A0A2C9U9X8, A0A2C9VV12, A0A2C9W405, A0A2C9W5E3, A0A2C9WP93
Exostosin-like, and Mitochondrial L-ornithine transmembrane transport: MANES_S068100, MANES_S064700, A0A2C9U3T3, A0A2C9U6N3, A0A2C9U749, A0A2C9U8W0, A0A2C9U9N8, A0A2C9UAK0, A0A2C9UC41, A0A2C9UC50, A0A2C9UHC4, A0A2C9UIC8, A0A2C9UJQ5, A0A2C9ULR7, A0A2C9UMC7, A0A2C9UNE3, A0A2C9UV42, A0A2C9V379, A0A2C9V3K4, A0A2C9V3N2, A0A2C9V9F6, A0A2C9VCS6, A0A2C9VDL3, A0A2C9VGI3, A0A2C9VI32, A0A2C9VKU9, A0A2C9VM35, A0A2C9VMY3, A0A2C9VN30, A0A2C9VN81, A0A2C9VNL3, A0A2C9VPK1, A0A2C9VQG9, A0A2C9VS70, A0A2C9VT29, A0A2C9VXS8, A0A2C9VZG4, A0A2C9W7F3, A0A2C9W8Z2, A0A2C9WDV6, A0A2C9WJJ0
Exostosin-like: MANES_S064700, A0A2C9U749, A0A2C9U8W0, A0A2C9U9N8, A0A2C9UAK0, A0A2C9UC41, A0A2C9UIC8, A0A2C9UJQ5, A0A2C9UV42, A0A2C9V379, A0A2C9V3K4, A0A2C9V3N2, A0A2C9V9F6, A0A2C9VCS6, A0A2C9VDL3, A0A2C9VI32, A0A2C9VKU9, A0A2C9VM35, A0A2C9VN30, A0A2C9VQG9, A0A2C9VS70, A0A2C9VT29, A0A2C9VZG4, A0A2C9W7F3, A0A2C9WDV6
